Myrip
Organism: Mus musculus (translated from human by orthology)
Identifier: Q8K3I4
Protein name: Rab effector MyRIP

Regulation collected from pathway and interaction resources:
1. Gata3 (Trans-acting T-cell-specific transcription factor GATA-3) induces transcription of Myrip [DoRothEA-A, HTRI, HTRIdb, PAZAR, DoRothEA confidence A; PMID 19559773]
2. Binding partners, no direction known: 5730409E04Rik [HuRI, IntAct; PMID 25416956, 32296183]; Calm1 [CA1, Cui2007, Wang; PMID 10336484, 1469047]; Nck1 [DOMINO, SPIKE; PMID 17474147]; Pik3r1 [DOMINO, SPIKE; PMID 17474147]; Rab27a [HPRD, HuRI; PMID 12590134]